A6JG58
Organism: Rattus norvegicus (translated from human by orthology)
Identifier: A6JG58

Regulation collected from pathway and interaction resources:
- A6JVK7 acts on A6JG58 [Cellinker, Wojtowicz2020; PMID 32822567]
- Bpi (Bactericidal permeability-increasing protein) acts on A6JG58 [Cellinker, Wojtowicz2020; PMID 32822567]
- Efnb1 acts on A6JG58 [Cellinker; PMID 32589946]